Organism: Trochodendron aralioides
Source: MapMan bin assignment (PLAZA 5.0)

Factor (2):
TAR383G0651, TAR633G0331

Factor (1):
TAR369G0907

Factor (1):
TAR369G0309

Factor (1):
TAR375G0794

Factor (3):
TAR627G0037, TAR627G0296, TAR636G0609

Factor (1):
TAR629G0778

MapMan bin: Protein biosynthesis > ribosome biogenesis > small ribosomal subunit (SSU) > SSU processome > pre-40S ribosomal subunit nuclear assembly > UtpB module
Identifier: 17.1.3.2.1.3
Parent bin: Protein biosynthesis > ribosome biogenesis > small ribosomal subunit (SSU) > SSU processome > pre-40S ribosomal subunit nuclear assembly
Child terms with annotated genes: Protein biosynthesis > ribosome biogenesis > small ribosomal subunit (SSU) > SSU processome > pre-40S ribosomal subunit nuclear assembly > UtpB module > assembly factor (UTP18) (2); Protein biosynthesis > ribosome biogenesis > small ribosomal subunit (SSU) > SSU processome > pre-40S ribosomal subunit nuclear assembly > UtpB module > assembly factor (UTP21) (1); Protein biosynthesis > ribosome biogenesis > small ribosomal subunit (SSU) > SSU processome > pre-40S ribosomal subunit nuclear assembly > UtpB module > assembly factor (UTP12) (1); Protein biosynthesis > ribosome biogenesis > small ribosomal subunit (SSU) > SSU processome > pre-40S ribosomal subunit nuclear assembly > UtpB module > assembly factor (TOZ) (1); Protein biosynthesis > ribosome biogenesis > small ribosomal subunit (SSU) > SSU processome > pre-40S ribosomal subunit nuclear assembly > UtpB module > assembly factor (PWP2/UTP1) (3); Protein biosynthesis > ribosome biogenesis > small ribosomal subunit (SSU) > SSU processome > pre-40S ribosomal subunit nuclear assembly > UtpB module > assembly factor (UTP6) (1)
